Pathway: lamivudine pharmacokinetics pathway
Species: Canis lupus familiaris
Database: Rat Genome Database Pathway Ontology annotations
Description: The pathway of processing - absorption, distribution, metabolism or elimination of lamivudine, a reverse transcriptase inhibitor used for the treatment of several virally induced diseases. Genetic variations can result in changes in the availability of the drug.
Identifier: PW:0001431
Parent terms: is a lamivudine drug pathway
Evidence codes: ISO sequence orthology

Genes annotated directly: ISO from SMPDB (18):
DCK SLC22A2 PCYT2 ABCC4 NT5C ABCC2 SLC22A3 ABCB1 NME1 PCYT1A ABCC1 PGK1 SULT1A1 SLC22A1 CHPT1 ABCC3 ABCG2 CMPK1
